Riboflavin metabolism - Anaplasma platys
KEGG pathway aplt00740
Organism: Anaplasma platys (Prokaryotes > Bacteria > Alphaproteobacteria > Anaplasma)
Derived from the reference map by orthology, which does not show that the pathway is active here.
Class: Metabolism > Metabolism of cofactors and vitamins

Riboflavin biosynthesis, plants and bacteria, GTP => riboflavin/FMN/FAD (module M00125, partly present)
(1) GTP => 2,5-Diamino-6-(5-phospho-D-ribosylamino)pyrimidin-4(3H)-one. GTP + 4 H2O <=> Formate + 2,5-Diamino-6-(5-phospho-D-ribosylamino)pyrimidin-4(3H)-one + 2 Orthophosphate (R00425, EC 3.5.4.25). Catalysed by GTP cyclohydrolase II: ribA (ANPL_00215).
(2) 2,5-Diamino-6-(5-phospho-D-ribosylamino)pyrimidin-4(3H)-one => 5-Amino-6-(5'-phosphoribosylamino)uracil. 2,5-Diamino-6-(5-phospho-D-ribosylamino)pyrimidin-4(3H)-one + H2O <=> 5-Amino-6-(5'-phosphoribosylamino)uracil + Ammonia (R03459, EC 3.5.4.26). Catalysed by diaminohydroxyphosphoribosylaminopyrimidine deaminase / 5-amino-6-(5-phosphoribosylamino)uracil reductase: ribD (ANPL_00345).
(3) 5-Amino-6-(5'-phosphoribosylamino)uracil => 5-Amino-6-(5'-phospho-D-ribitylamino)uracil. 5-Amino-6-(5'-phospho-D-ribitylamino)uracil + NADP+ <=> 5-Amino-6-(5'-phosphoribosylamino)uracil + NADPH + H+ (R03458, EC 1.1.1.193). Catalysed by diaminohydroxyphosphoribosylaminopyrimidine deaminase / 5-amino-6-(5-phosphoribosylamino)uracil reductase: ribD.
(4) 5-Amino-6-(5'-phospho-D-ribitylamino)uracil => 5-Amino-6-(1-D-ribitylamino)uracil. Reaction R07280. No gene is listed for this step.
(5) New starting compound: D-Ribulose 5-phosphate => L-3,4-Dihydroxybutan-2-one 4-phosphate. D-Ribulose 5-phosphate <=> L-3,4-Dihydroxybutan-2-one 4-phosphate + Formate (R07281, EC 4.1.99.12). Catalysed by 3,4-dihydroxy 2-butanone 4-phosphate synthase: ribB (ANPL_04505).
(6) 5-Amino-6-(1-D-ribitylamino)uracil + L-3,4-Dihydroxybutan-2-one 4-phosphate => 6,7-Dimethyl-8-(D-ribityl)lumazine. 5-Amino-6-(1-D-ribitylamino)uracil + L-3,4-Dihydroxybutan-2-one 4-phosphate <=> 6,7-Dimethyl-8-(D-ribityl)lumazine + 2 H2O + Orthophosphate (R04457, EC 2.5.1.78). Catalysed by 6,7-dimethyl-8-ribityllumazine synthase: ribH1 (ANPL_02075).
(7) 6,7-Dimethyl-8-(D-ribityl)lumazine => Riboflavin. 2 6,7-Dimethyl-8-(D-ribityl)lumazine <=> Riboflavin + 5-Amino-6-(1-D-ribitylamino)uracil (R00066, EC 2.5.1.9). Catalysed by riboflavin synthase: ribE (ANPL_00630).
(8) Riboflavin => FMN. ATP + Riboflavin <=> ADP + FMN (R00549, EC 2.7.1.26). Catalysed by riboflavin kinase / FMN adenylyltransferase: ribF (ANPL_04165).
(9) FMN => FAD. ATP + FMN <=> Diphosphate + FAD (R00161, EC 2.7.7.2). Catalysed by riboflavin kinase / FMN adenylyltransferase: ribF.

Further reactions
Dimethylallyl phosphate + Reduced FMN => Prenylated FMNH2. Dimethylallyl phosphate + Reduced FMN <=> Prenylated FMNH2 + Orthophosphate (R11225, EC 2.5.1.129). Catalysed by flavin prenyltransferase: bsdB (ANPL_02920).

Compounds on the reference map, across all species
FAD; GTP; FMN; D-Ribulose 5-phosphate; Dimethylallyl diphosphate; Riboflavin; Ribitol; Reduced riboflavin; 5-Amino-6-(5'-phosphoribosylamino)uracil; 2,5-Diamino-6-(5-phospho-D-ribosylamino)pyrimidin-4(3H)-one; FADH2; Prenol; Lumichrome; Reduced FMN; Dimethylbenzimidazole; 6,7-Dimethyl-8-(D-ribityl)lumazine; 5-Amino-6-(5'-phospho-D-ribitylamino)uracil; 5-Amino-6-(1-D-ribitylamino)uracil; 7-Hydroxy-6-methyl-8-ribityllumazine; L-3,4-Dihydroxybutan-2-one 4-phosphate; 2-Amino-5-formylamino-6-(5-phospho-D-ribosylamino)pyrimidin-4(3H)-one; 2,5-Diamino-6-(5-phospho-D-ribitylamino)pyrimidin-4(3H)-one; Dimethylallyl phosphate; Prenylated FMNH2

Related pathways
Pentose phosphate pathway; Purine metabolism; Porphyrin metabolism; Terpenoid backbone biosynthesis
